Pathway: Terpenoid backbone biosynthesis - Candidatus Fluviicola riflensis
KEGG pathway flu00900
Organism: Candidatus Fluviicola riflensis (Prokaryotes > Bacteria > Bacteroidota > Fluviicola)
Derived from the reference map by orthology, which does not show that the pathway is active here.
Class: Metabolism > Metabolism of terpenoids and polyketides

C5 isoprenoid biosynthesis, non-mevalonate pathway (module M00096, complete in this genome):
1) D-Glyceraldehyde 3-phosphate + Pyruvate <=> 1-Deoxy-D-xylulose 5-phosphate. Pyruvate + D-Glyceraldehyde 3-phosphate <=> 1-Deoxy-D-xylulose 5-phosphate + CO2 (R05636, EC 2.2.1.7). Catalysed by 1-deoxy-D-xylulose-5-phosphate synthase: dxs (CHH17_00470).
2) 1-Deoxy-D-xylulose 5-phosphate => 2-C-Methyl-D-erythritol 4-phosphate. 2-C-Methyl-D-erythritol 4-phosphate + NADP+ <=> 1-Deoxy-D-xylulose 5-phosphate + NADPH + H+ (R05688, EC 1.1.1.267). Catalysed by 1-deoxy-D-xylulose-5-phosphate reductoisomerase: CHH17_18910.
3) 2-C-Methyl-D-erythritol 4-phosphate => 4-(Cytidine 5'-diphospho)-2-C-methyl-D-erythritol. 2-C-Methyl-D-erythritol 4-phosphate + CTP <=> 4-(Cytidine 5'-diphospho)-2-C-methyl-D-erythritol + Diphosphate (R05633, EC 2.7.7.60). Catalysed by 2-C-methyl-D-erythritol 4-phosphate cytidylyltransferase: CHH17_19310.
4) 4-(Cytidine 5'-diphospho)-2-C-methyl-D-erythritol => 2-Phospho-4-(cytidine 5'-diphospho)-2-C-methyl-D-erythritol. 4-(Cytidine 5'-diphospho)-2-C-methyl-D-erythritol + ATP <=> 2-Phospho-4-(cytidine 5'-diphospho)-2-C-methyl-D-erythritol + ADP (R05634, EC 2.7.1.148). Catalysed by 4-diphosphocytidyl-2-C-methyl-D-erythritol kinase: CHH17_13200.
5) 2-Phospho-4-(cytidine 5'-diphospho)-2-C-methyl-D-erythritol => 2-C-Methyl-D-erythritol 2,4-cyclodiphosphate. 2-Phospho-4-(cytidine 5'-diphospho)-2-C-methyl-D-erythritol <=> 2-C-Methyl-D-erythritol 2,4-cyclodiphosphate + CMP (R05637, EC 4.6.1.12). Catalysed by 2-C-methyl-D-erythritol 2,4-cyclodiphosphate synthase: CHH17_04105.
6) 2-C-Methyl-D-erythritol 2,4-cyclodiphosphate => 1-Hydroxy-2-methyl-2-butenyl 4-diphosphate. 2-C-Methyl-D-erythritol 2,4-cyclodiphosphate + 2 Reduced ferredoxin <=> 1-Hydroxy-2-methyl-2-butenyl 4-diphosphate + H2O + 2 Oxidized ferredoxin (R08689, EC 1.17.7.1). Catalysed by (E)-4-hydroxy-3-methylbut-2-enyl-diphosphate synthase: ispG (CHH17_18610). Alternatively: 1-Hydroxy-2-methyl-2-butenyl 4-diphosphate + H2O + Oxidized flavodoxin <=> 2-C-Methyl-D-erythritol 2,4-cyclodiphosphate + Reduced flavodoxin (R10859, EC 1.17.7.3). Catalysed by (E)-4-hydroxy-3-methylbut-2-enyl-diphosphate synthase: ispG.
7) 1-Hydroxy-2-methyl-2-butenyl 4-diphosphate => Isopentenyl diphosphate. 1-Hydroxy-2-methyl-2-butenyl 4-diphosphate + 2 Reduced ferredoxin + 2 H+ <=> Isopentenyl diphosphate + 2 Oxidized ferredoxin + H2O (R05884, EC 1.17.7.4). Catalysed by 4-hydroxy-3-methylbut-2-en-1-yl diphosphate reductase: CHH17_07020.
8) Isopentenyl diphosphate <=> Dimethylallyl diphosphate (R01123, EC 5.3.3.2). Catalysed by isopentenyl-diphosphate Delta-isomerase: CHH17_15390.

C10-C20 isoprenoid biosynthesis, bacteria (module M00364, complete in this genome):
1) Dimethylallyl diphosphate + Isopentenyl diphosphate => Geranyl diphosphate. Dimethylallyl diphosphate + Isopentenyl diphosphate <=> Diphosphate + Geranyl diphosphate (R01658, EC 2.5.1.1). Catalysed by geranylgeranyl diphosphate synthase, type II: CHH17_14975.
2) Geranyl diphosphate + Isopentenyl diphosphate => trans,trans-Farnesyl diphosphate. Geranyl diphosphate + Isopentenyl diphosphate <=> Diphosphate + trans,trans-Farnesyl diphosphate (R02003, EC 2.5.1.10). Catalysed by geranylgeranyl diphosphate synthase, type II: CHH17_14975.
3) trans,trans-Farnesyl diphosphate + Isopentenyl diphosphate => Geranylgeranyl diphosphate. trans,trans-Farnesyl diphosphate + Isopentenyl diphosphate <=> Diphosphate + Geranylgeranyl diphosphate (R02061, EC 2.5.1.29). Catalysed by geranylgeranyl diphosphate synthase, type II: CHH17_14975.

Further reactions:
Acetyl-CoA <=> Acetoacetyl-CoA. 2 Acetyl-CoA <=> CoA + Acetoacetyl-CoA (R00238, EC 2.3.1.9). Catalysed by acetyl-CoA C-acetyltransferase: CHH17_07525.
(S)-3-Hydroxy-3-methylglutaryl-CoA => (R)-Mevalonate. (R)-Mevalonate + CoA + 2 NADP+ <=> (S)-3-Hydroxy-3-methylglutaryl-CoA + 2 NADPH + 2 H+ (R02082, EC 1.1.1.34). Catalysed by hydroxymethylglutaryl-CoA reductase (NADPH): CHH17_07855.
1-Hydroxy-2-methyl-2-butenyl 4-diphosphate => Dimethylallyl diphosphate. Dimethylallyl diphosphate + 2 Oxidized ferredoxin + H2O <=> 1-Hydroxy-2-methyl-2-butenyl 4-diphosphate + 2 Reduced ferredoxin + 2 H+ (R08210, EC 1.17.7.4). Catalysed by 4-hydroxy-3-methylbut-2-en-1-yl diphosphate reductase: CHH17_07020.
trans,trans-Farnesyl diphosphate => di-trans,poly-cis-Undecaprenyl diphosphate. trans,trans-Farnesyl diphosphate + 8 Isopentenyl diphosphate <=> di-trans,poly-cis-Undecaprenyl diphosphate + 8 Diphosphate (R06447, EC 2.5.1.31). Catalysed by undecaprenyl diphosphate synthase: CHH17_16120.
trans,trans-Farnesyl diphosphate => all-trans-Octaprenyl diphosphate. trans,trans-Farnesyl diphosphate + 5 Isopentenyl diphosphate <=> all-trans-Octaprenyl diphosphate + 5 Diphosphate (R09248, EC 2.5.1.90). Catalysed by octaprenyl-diphosphate synthase: CHH17_12565.

Modules complete in this genome:
C10-C20 isoprenoid biosynthesis, bacteria (M00364)
C5 isoprenoid biosynthesis, non-mevalonate pathway (M00096)
